Lipopolysaccharide biosynthesis - Chryseobacterium scophthalmum
KEGG pathway csco00540
Organism: Chryseobacterium scophthalmum (Prokaryotes > Bacteria > Bacteroidota > Chryseobacterium)
Projected from a reference pathway through KEGG orthologs, so not all of it need apply to this organism.
Only part of this genome's gene assignments is listed here.
Class: Metabolism > Glycan biosynthesis and metabolism

[KDO2-lipid A biosynthesis, Raetz pathway, LpxL-LpxM type (module M00060, partly present)]
1. UDP-N-acetyl-alpha-D-glucosamine => UDP-3-O-(3-hydroxytetradecanoyl)-N-acetylglucosamine. (3R)-3-Hydroxytetradecanoyl-[acyl-carrier protein] + UDP-N-acetyl-alpha-D-glucosamine <=> Acyl-carrier protein + UDP-3-O-(3-hydroxytetradecanoyl)-N-acetylglucosamine (R04567, EC 2.3.1.129). Catalysed by UDP-N-acetylglucosamine acyltransferase: lpxA (ACLB9Y_03745).
2. UDP-3-O-(3-hydroxytetradecanoyl)-N-acetylglucosamine => UDP-3-O-(3-hydroxytetradecanoyl)-D-glucosamine. UDP-3-O-(3-hydroxytetradecanoyl)-N-acetylglucosamine + H2O <=> UDP-3-O-(3-hydroxytetradecanoyl)-D-glucosamine + Acetate (R04587, EC 3.5.1.108). Catalysed by UDP-3-O-[3-hydroxymyristoyl] N-acetylglucosamine deacetylase / 3-hydroxyacyl-[acyl-carrier-protein] dehydratase: ACLB9Y_03740.
3. UDP-3-O-(3-hydroxytetradecanoyl)-D-glucosamine => UDP-2,3-bis(3-hydroxytetradecanoyl)glucosamine. UDP-3-O-(3-hydroxytetradecanoyl)-D-glucosamine + (3R)-3-Hydroxytetradecanoyl-[acyl-carrier protein] <=> UDP-2,3-bis(3-hydroxytetradecanoyl)glucosamine + Acyl-carrier protein (R04550, EC 2.3.1.191). Catalysed by UDP-3-O-[3-hydroxymyristoyl] glucosamine N-acyltransferase: lpxD (ACLB9Y_03735), ACLB9Y_03760.
4. UDP-2,3-bis(3-hydroxytetradecanoyl)glucosamine => Lipid X. UDP-2,3-bis(3-hydroxytetradecanoyl)glucosamine + H2O <=> UMP + Lipid X (R04549, EC 3.6.1.54). Catalysed by UDP-2,3-diacylglucosamine hydrolase: ACLB9Y_02200.
5. UDP-2,3-bis(3-hydroxytetradecanoyl)glucosamine + Lipid X => Lipid A disaccharide. UDP-2,3-bis(3-hydroxytetradecanoyl)glucosamine + Lipid X <=> UDP + Lipid A disaccharide (R04606, EC 2.4.1.182). Catalysed by lipid-A-disaccharide synthase: lpxB (ACLB9Y_00665).
6. Lipid A disaccharide => 2,3,2'3'-Tetrakis(3-hydroxytetradecanoyl)-D-glucosaminyl-1,6-beta-D-glucosamine 1,4'-bisphosphate. ATP + Lipid A disaccharide <=> ADP + 2,3,2'3'-Tetrakis(3-hydroxytetradecanoyl)-D-glucosaminyl-1,6-beta-D-glucosamine 1,4'-bisphosphate (R04657, EC 2.7.1.130). Catalysed by tetraacyldisaccharide 4'-kinase: lpxK (ACLB9Y_14380).
7. 2,3,2'3'-Tetrakis(3-hydroxytetradecanoyl)-D-glucosaminyl-1,6-beta-D-glucosamine 1,4'-bisphosphate => 3-Deoxy-D-manno-octulosonyl-lipid IV(A). 2,3,2'3'-Tetrakis(3-hydroxytetradecanoyl)-D-glucosaminyl-1,6-beta-D-glucosamine 1,4'-bisphosphate + CMP-3-deoxy-D-manno-octulosonate <=> 3-Deoxy-D-manno-octulosonyl-lipid IV(A) + CMP (R04658, EC 2.4.99.12). Catalysed by 3-deoxy-D-manno-octulosonic-acid transferase: ACLB9Y_00510.
8. 3-Deoxy-D-manno-octulosonyl-lipid IV(A) => KDO2-lipid IVA. 3-Deoxy-D-manno-octulosonyl-lipid IV(A) + CMP-3-deoxy-D-manno-octulosonate <=> KDO2-lipid IVA + CMP (R05074, EC 2.4.99.13). Catalysed by 3-deoxy-D-manno-octulosonic-acid transferase: ACLB9Y_00510.
9. KDO2-lipid IVA => Lauroyl-KDO2-lipid IV(A). Dodecanoyl-[acyl-carrier protein] + KDO2-lipid IVA <=> Lauroyl-KDO2-lipid IV(A) + Acyl-carrier protein (R05146, EC 2.3.1.241). Catalysed by Kdo2-lipid IVA lauroyltransferase/acyltransferase: ACLB9Y_06310.
10. Lauroyl-KDO2-lipid IV(A) => KDO2-lipid A. Reaction R05075.

[Further reactions]
* Octadecanoyl-[acyl-carrier protein] + H. pylori KDO2-lipid IVA <=> Stearoyl-KDO2-lipid IVA + Acyl-carrier protein (R12193, EC 2.3.1.-). Catalysed by Kdo2-lipid IVA lauroyltransferase/acyltransferase: ACLB9Y_06310.
* 3-Deoxy-D-manno-octulosonyl-lipid IV(A) + CMP-3-deoxy-D-manno-octulosonate <=> Di[3-deoxy-D-manno-octulosonyl]-lipid IV(A) + CMP (R06285, EC 2.4.99.13). Catalysed by 3-deoxy-D-manno-octulosonic-acid transferase: ACLB9Y_00510.
